Organism: Rattus norvegicus (translated from human by orthology)
Evidence: text mining, prediction, high-throughput screens or automatic expansion of pathway diagrams; not curated as such by hand

Text-mined or predicted regulation:
- Transcription factors without a cited paper, each regulates transcription of [this gene product]: A6IHU9, Ets1, Foxp1, Runx1 [PAZAR, DoRothEA confidence D]; E2f4 [ARACNe-GTEx, PAZAR, DoRothEA confidence D]; Taf1, Tbp [ENCODE-proximal]

Target: Nxf1
Identifier: A0A8I5ZVD9